Organism: Aspergillus taichungensis. Proteins placed by automatic annotation (unreviewed entries).

Sub-pathway: 4-aminobenzoate from chorismate
Step 1 of 2: aminodeoxychorismate synthase (EC 2.6.1.85). Genes: BDW42DRAFT_173363 (A0A2J5HPU3)
  chorismate + L-glutamine = 4-amino-4-deoxychorismate + L-glutamate [RHEA:11672]

Sub-pathway: 7,8-dihydrofolate from 2-amino-4-hydroxy-6-hydroxymethyl-7,8-dihydropteridine diphosphate and 4-aminobenzoate
Step 1 of 2: dihydropteroate synthase (EC 2.5.1.15); 2-amino-4-hydroxy-6-hydroxymethyldihydropteridine diphosphokinase (EC 2.7.6.3); dihydroneopterin aldolase (EC 4.1.2.25). Genes: BDW42DRAFT_176179 (A0A2J5HLC8)
  (7,8-dihydropterin-6-yl)methyl diphosphate + 4-aminobenzoate = 7,8-dihydropteroate + diphosphate [RHEA:19949]
  6-hydroxymethyl-7,8-dihydropterin + ATP = (7,8-dihydropterin-6-yl)methyl diphosphate + AMP + H(+) [RHEA:11412]
  7,8-dihydroneopterin = 6-hydroxymethyl-7,8-dihydropterin + glycolaldehyde [RHEA:10540]

Not placed at a step:
Other members. Genes: BDW42DRAFT_25226 (A0A2J5I564)

Pathway: tetrahydrofolate biosynthesis (cofactor biosynthesis) in Aspergillus taichungensis.
